# Arsj
Organism: Rattus norvegicus (translated from human by orthology)
Evidence: text mining, prediction, high-throughput screens or automatic expansion of pathway diagrams; not curated as such by hand
Identifier: A0A8I6GJP1

Text-mined or predicted regulation:
- Transcription factors without a cited paper, each regulates transcription of Arsj: A0A8I5ZMQ8, A6IHU9, Egr1, Ets1, Foxa1, Gata2, Gata3, Hnf4a, Spi1, Tfap2c, Tp53 [PAZAR, DoRothEA confidence D]; Hnf1b, Klf6 [ReMap, DoRothEA confidence D]; Runx1 [ARACNe-GTEx, PAZAR, DoRothEA confidence D]